Sulfoquinovose metabolism - Roseovarius phycicola
KEGG pathway rphc00566
Organism: Roseovarius phycicola (Prokaryotes > Bacteria > Alphaproteobacteria > Roseovarius)
The steps and any description are KEGG's general ones. This genome's genes are matched to them by orthology.
Only part of this genome's gene assignments is listed here.

Reactions
  Links (R)-2,3-Dihydroxypropane-1-sulfonate and (2R)-3-Sulfolactate. (R)-2,3-Dihydroxypropane-1-sulfonate + 2 NAD+ + H2O <=> (2R)-3-Sulfolactate + 2 NADH + 2 H+ (R09545, EC 1.1.1.308). Catalysed by sulfopropanediol 3-dehydrogenase: hisD (RZ517_05485).
  (2R)-3-Sulfolactate <=> 3-Sulfopyruvate. (2R)-3-Sulfolactate + NAD+ <=> 3-Sulfopyruvate + NADH + H+ (R07136, EC 1.1.1.37). Catalysed by malate dehydrogenase: mdh (RZ517_01845).
  Links (2R)-3-Sulfolactate and 3-Sulfopyruvate. (2R)-3-Sulfolactate + NADP+ <=> 3-Sulfopyruvate + NADPH + H+ (R07137, EC 1.1.1.338). Catalysed by (2R)-3-sulfolactate dehydrogenase (NADP+): RZ517_07480.
